Myo-inositol biosynthesis

Organism: Fraxinus excelsior (European ash)
Source: Plant Reactome R-FEX-1119378; GO: inositol biosynthetic process (GO:0006021)

Inferred computationally, by protein orthology, from the curated rice pathway; names of forms and residue numbers follow that pathway's proteins.

Parent pathway: Secondary metabolism

Steps:

1. Conversion of Glu-6P into Inositol-3P
Equation: Glc6P -> I3P
Compartment: cytosol
Catalyst: Homologues of MIPS1, inositol-3-phosphate synthase activity (EC 5.5.1.4)
Where:
  Glc6P = D-glucopyranose 6-phosphate
  I3P = 1D-myo-inositol 3-phosphate
  Homologues of MIPS1 = any of FRAEX38873_v2_000400300, FRAEX38873_v2_000349000

Genes (2): FRAEX38873_v2_000349000, FRAEX38873_v2_000400300